MapMan bin: Cell wall organisation > cellulose > cellulose modification > class-B endo-1,4-beta-glucanase
Species: Lotus japonicus
Database: MapMan bin assignment (PLAZA 5.0)
Identifier: 21.1.3.1
Parent bin: Cell wall organisation > cellulose > cellulose modification

Genes assigned to this bin (4):
Lj1g0020913 Lj3g0004843 Lj4g0014998 Lj5g0015495
